A KEGG organism pathway
Organism: Pseudocoprococcus catus (Prokaryotes > Bacteria > Clostridia > Pseudocoprococcus)
Projected from a reference pathway through KEGG orthologs, so not all of it need apply to this organism.

[Reactions]
* 1D-myo-Inositol 3-phosphate => myo-Inositol. 1D-myo-Inositol 3-phosphate + H2O <=> myo-Inositol + Orthophosphate (R01187, EC 3.1.3.25). Catalysed by myo-inositol-1(or 4)-monophosphatase: CC1_06700.
* Inositol 1-phosphate => myo-Inositol. Inositol 1-phosphate + H2O <=> myo-Inositol + Orthophosphate (R01185, EC 3.1.3.25). Catalysed by myo-inositol-1(or 4)-monophosphatase: CC1_06700.
* Glycerone phosphate => D-Glyceraldehyde 3-phosphate. D-Glyceraldehyde 3-phosphate <=> Glycerone phosphate (R01015, EC 5.3.1.1). Catalysed by triosephosphate isomerase (TIM): CC1_13220, CC1_18650.
* myo-Inositol 4-phosphate => myo-Inositol. myo-Inositol 4-phosphate + H2O <=> myo-Inositol + Orthophosphate (R01186, EC 3.1.3.25). Catalysed by myo-inositol-1(or 4)-monophosphatase: CC1_06700.

The pathway described above: Inositol phosphate metabolism - Pseudocoprococcus catus
KEGG pathway cct00562
Class: Metabolism > Carbohydrate metabolism
